# OMERI03G06500 targets

Organism: Oryza meridionalis
Source: PlantRegMap
Method: promoter scan with the factor's binding motif, no further support

Genes with the motif in their promoter (201):
NCRNA_170, NCRNA_220, NCRNA_305, NCRNA_558, NCRNA_903, OMERI01G02760, OMERI01G02770, OMERI01G03750, OMERI01G08370, OMERI01G14990, OMERI01G15160, OMERI01G15340, OMERI01G15430, OMERI01G15730, OMERI01G18210, OMERI01G21190, OMERI01G21520, OMERI01G22170, OMERI01G23360, OMERI01G23750, OMERI01G23930, OMERI01G27520, OMERI01G30320, OMERI01G30430, OMERI01G31390,
OMERI01G37560, OMERI01G41460, OMERI02G02580, OMERI02G02900, OMERI02G03070, OMERI02G03080, OMERI02G04040, OMERI02G07230, OMERI02G09530, OMERI02G13160, OMERI02G13730, OMERI02G14510, OMERI02G16130, OMERI02G17800, OMERI02G24610, OMERI02G24840, OMERI02G25360, OMERI02G26980, OMERI02G27190, OMERI02G27220, OMERI02G28060, OMERI02G29010, OMERI02G29820, OMERI02G30510, OMERI02G31140,
OMERI02G31180, OMERI02G31540, OMERI02G31800, OMERI02G31870, OMERI02G32030, OMERI02G32190, OMERI02G34490, OMERI02G35020, OMERI02G35900, OMERI03G04010, OMERI03G04530, OMERI03G05120, OMERI03G07590, OMERI03G09770, OMERI03G11070, OMERI03G11480, OMERI03G12930, OMERI03G13000, OMERI03G14230, OMERI03G14440, OMERI03G17390, OMERI03G19010, OMERI03G19690, OMERI03G22320, OMERI03G22510,
OMERI03G24390, OMERI03G29450, OMERI03G31830, OMERI03G34530, OMERI03G36360, OMERI03G36660, OMERI03G36670, OMERI04G03330, OMERI04G09940, OMERI04G11320, OMERI04G14620, OMERI04G14970, OMERI04G19420, OMERI04G24830, OMERI05G00290, OMERI05G00960, OMERI05G01530, OMERI05G02010, OMERI05G02140, OMERI05G03010, OMERI05G03020, OMERI05G03280, OMERI05G05070, OMERI05G05140, OMERI05G06790,
OMERI05G06960, OMERI05G08440, OMERI05G11770, OMERI05G14030, OMERI05G14830, OMERI05G14990, OMERI05G15190, OMERI05G16420, OMERI05G18560, OMERI05G18830, OMERI05G19030, OMERI05G22690, OMERI06G00940, OMERI06G02730, OMERI06G02740, OMERI06G05640, OMERI06G11940, OMERI06G12570, OMERI06G14180, OMERI06G16480, OMERI06G18840, OMERI06G19590, OMERI06G20170, OMERI06G22390, OMERI06G22760,
OMERI06G25480, OMERI06G25490, OMERI06G27100, OMERI06G28130, OMERI07G00400, OMERI07G03400, OMERI07G03660, OMERI07G03670, OMERI07G03730, OMERI07G04380, OMERI07G04410, OMERI07G05340, OMERI07G05380, OMERI07G06250, OMERI07G06670, OMERI07G07350, OMERI07G08480, OMERI07G08650, OMERI07G09530, OMERI07G11380, OMERI07G13930, OMERI07G13990, OMERI07G19670, OMERI08G00210, OMERI08G01820,
OMERI08G02630, OMERI08G03320, OMERI08G03590, OMERI08G04940, OMERI08G07330, OMERI08G07540, OMERI08G09150, OMERI08G10200, OMERI08G10210, OMERI08G12020, OMERI08G15230, OMERI08G15330, OMERI08G16480, OMERI08G17110, OMERI09G02910, OMERI09G03300, OMERI09G05960, OMERI09G06030, OMERI09G06970, OMERI09G07910, OMERI09G08800, OMERI09G09380, OMERI09G10420, OMERI09G12650, OMERI09G14810,
OMERI10G06410, OMERI10G10050, OMERI10G10160, OMERI10G12670, OMERI10G12710, OMERI10G12800, OMERI10G13210, OMERI11G03990, OMERI11G10560, OMERI11G10870, OMERI11G10890, OMERI11G11140, OMERI11G12910, OMERI11G15860, OMERI11G18130, OMERI11G18240, OMERI11G18250, OMERI11G18290, OMERI12G02520, OMERI12G05340, OMERI12G05500, OMERI12G07970, OMERI12G08550, OMERI12G12400, TRNA_341,
TRNA_43
